S-adenosyl-L-methionine biosynthesis in Flavobacterium noncentrifugens

Class: Amino-acid biosynthesis. Proteins placed by automatic annotation (unreviewed entries).

Sub-pathway: S-adenosyl-L-methionine from L-methionine
Step 1 of 1: methionine adenosyltransferase (EC 2.5.1.6). Genes: metK (SAMN04487935_3143, A0A1G9B0Y8)
  L-methionine + ATP + H2O = S-adenosyl-L-methionine + phosphate + diphosphate [RHEA:21080]
